Glycolysis in Anaerostipes caccae L1-92

Class: Carbohydrate degradation. Proteins placed by automatic annotation (unreviewed entries).

Sub-pathway: D-glyceraldehyde 3-phosphate and glycerone phosphate from D-glucose
Step 2 of 4: glucose-6-phosphate isomerase (EC 5.3.1.9). Genes: pgi (ANACAC_02847, B0MH85)
  alpha-D-glucose 6-phosphate = beta-D-fructose 6-phosphate [RHEA:11816]
Step 3 of 4: diphosphate--fructose-6-phosphate 1-phosphotransferase (EC 2.7.1.90). Genes: pfp (ANACAC_03615, B0MJ10)
  beta-D-fructose 6-phosphate + diphosphate = beta-D-fructose 1,6-bisphosphate + phosphate + H(+) [RHEA:13613]
Step 3 of 4: 6-phosphofructokinase (EC 2.7.1.11). Genes: pfkA (ANACAC_00581, B0MAK6)
  beta-D-fructose 6-phosphate + ATP = beta-D-fructose 1,6-bisphosphate + ADP + H(+) [RHEA:16109]

Sub-pathway: D-glyceraldehyde 3-phosphate from glycerone phosphate
Step 1 of 1: triose-phosphate isomerase (EC 5.3.1.1). Genes: tpiA (ANACAC_02642, B0MGD1)
  D-glyceraldehyde 3-phosphate = dihydroxyacetone phosphate [RHEA:18585]

Sub-pathway: pyruvate from D-glyceraldehyde 3-phosphate
Step 2 of 5: phosphoglycerate kinase (EC 2.7.2.3). Genes: pgk (ANACAC_02643, B0MGD2)
  (2R)-3-phosphoglycerate + ATP = (2R)-3-phospho-glyceroyl phosphate + ADP [RHEA:14801]
Step 3 of 5: phosphoglycerate mutase (2,3-diphosphoglycerate-dependent) (EC 5.4.2.11); phosphoglycerate mutase (2,3-diphosphoglycerate-independent) (EC 5.4.2.12). Genes: gpmI (ANACAC_02640, B0MGC9)
  (2R)-2-phosphoglycerate = (2R)-3-phosphoglycerate [RHEA:15901]
Step 4 of 5: phosphopyruvate hydratase (EC 4.2.1.11). Genes: eno (ANACAC_00540, B0MAG5), eno (ANACAC_01432, B0MCZ0), eno (ANACAC_02639, B0MGC8)
  (2R)-2-phosphoglycerate = phosphoenolpyruvate + H2O [RHEA:10164]
Step 5 of 5: pyruvate kinase (EC 2.7.1.40). Genes: pyk (ANACAC_00371, B0M9Z8)
  pyruvate + ATP = phosphoenolpyruvate + ADP + H(+) [RHEA:18157]
